# beta-Lactam resistance - Sulfurospirillum sp. 1612
KEGG pathway sulu01501
Organism: Sulfurospirillum sp. 1612 (Prokaryotes > Bacteria > Campylobacterota > Sulfurospirillum)
Genes are placed on KEGG's reference pathway by orthology. The organism may not use every step.
Only part of this genome's gene assignments is listed here.
Class: Human Diseases > Drug resistance: antimicrobial

Interactions and regulation (reference wiring, genes placed by orthology)
- bla inhibits beta-Lactam antibiotics.
- beta-Lactam antibiotics inhibits mrdA.

Genes
- mrdA (SFB89_04590): penicillin-binding protein 2 [K05515; EC 3.4.16.4]
- bla (SFB89_10180): beta-lactamase class A [K17836; EC 3.5.2.6]
